D-myo-inositol-5-phosphate metabolism

Organism: Musa balbisiana
Source: MbalbisianaCyc enzyme list, placed on PMN pathways by enzyme name (computationally predicted pathway/genome database)

Steps:
1. a 1-phosphatidyl-1D-myo-inositol 4,5-bisphosphate + H2O => a 1-phosphatidyl-1D-myo-inositol 5-phosphate + phosphate (EC 3.1.3.78; RXN-9779)
   no enzyme is linked to this step in the database
   follows step 3
2. 1-phosphatidyl-1D-myo-inositol 3,5-bisphosphate + H2O => a 1-phosphatidyl-1D-myo-inositol 5-phosphate + phosphate (EC 3.1.3.95; RXN-10958)
   enzyme: phosphatidylinositol-3,5-bisphosphate 3-phosphatase, encoded by ITC1587_BCHR9_G25155, ITC1587_BCHR9_G25156
3. a 1-phosphatidyl-1D-myo-inositol 5-phosphate + ATP => a 1-phosphatidyl-1D-myo-inositol 4,5-bisphosphate + ADP + H+ (EC 2.7.1.149; 2.7.1.149-RXN)
   no enzyme is linked to this step in the database
   follows step 1
4. a 1-phosphatidyl-1D-myo-inositol 4,5-bisphosphate + H2O => a 1,2-diacyl-sn-glycerol + D-myo-inositol (1,4,5)-trisphosphate + H+ (EC 3.1.4.11; 3.1.4.11-RXN)
   enzyme: 1-phosphatidylinositol-4,5-bisphosphate phosphodiesterase, encoded by ITC1587_BCHR5_G14657, ITC1587_BCHR2_G04770, ITC1587_BCHR10_G30919, ITC1587_BCHR10_G30920, ITC1587_BCHRUN_RANDOM_G34675, ITC1587_BCHR10_G31101, ITC1587_BCHRUN_RANDOM_G35622, ITC1587_BCHR5_G12412

Genes (10): ITC1587_BCHR9_G25155, ITC1587_BCHR9_G25156, ITC1587_BCHR5_G14657, ITC1587_BCHR2_G04770, ITC1587_BCHR10_G30919, ITC1587_BCHR10_G30920, ITC1587_BCHRUN_RANDOM_G34675, ITC1587_BCHR10_G31101, ITC1587_BCHRUN_RANDOM_G35622, ITC1587_BCHR5_G12412

Identifier: PWY-6367
Pathway class: Cyclitol Biosynthesis; Phospholipid Biosynthesis
Linked pathways: 1-phosphatidyl-1D-myo-inositol 3,5-bisphosphate -> 3-phosphoinositide biosynthesis; D-myo-inositol (1,4,5)-trisphosphate -> D-myo-inositol (1,4,5)-trisphosphate degradation -> D-myo-inositol (1,3,4)-trisphosphate biosynthesis
Evidence in the reference record: experimental
References: PMID 18774718

Summary (from the reference record of this pathway):
General Background myo-Inositol-containing phospholipids play an important role in the control of cellular functions within eukaryotic cells, being part of the intracellular signal transductions pathways from various regulators, including hormones, neurotransmitters, growth factors, and serum [PMID 164246]. When these regulators interact with their receptors in cell membranes, they induce the hydrolysis of certain phosphoinositides to produce second messenger molecules. phosphatidylinositol 5-phosphate was discovered in 1997 in mammalian fibroblasts as a source for phosphatidylinositol 4,5-bisphosphate [PMID 9367159], and is still considered the least-characterized member of the phosphoinositol family. It is believed to play a role as a regulator of membrane trafficking [PMID 18774718]. The best established pathway for the synthesis of phosphatidylinositol 5-phosphate is the dephosphorylation of 1-phosphatidyl-1D-myo-inositol 3,5-bisphosphate, catalyzed by a number of myotubularin-related phosphatases, such as MTMR3 [PMID 11676921] and MTMR14 [PMID 17008356]. Another source for the compound is the removal of the 4-phosphate group from a 1-phosphatidyl-1D-myo-inositol 4,5-bisphosphate by either of two dedicated phsphatases, encoded by TMEM55A and TMEM55B [PMID 16365287]. It has been shown that phosphatidylinositol 5-phosphate is phosphorylated to a 1-phosphatidyl-1D-myo-inositol 4,5-bisphosphate by phosphatidylinositol-5-phosphate 4-kinase, encoded by PIP4K2A [PMID 9367159]. However, the concentration of phosphatidylinositol 5-phosphate in the cell is very low (about 2% of phosphatidylinositol 4-phosphate), and thus it is unlikely that its main role is as a source of a 1-phosphatidyl-1D-myo-inositol 4,5-bisphosphate biosynthesis. However, the exact role of this compound in the cell is still unknown.
